Acinetobacter towneri TT1-3_T

Carbohydrate-active enzymes of this genome, by CAZy family (locus or protein name [GenBank protein]).
Taxonomy ID: 202956
Lineage: cellular organisms; Bacteria; Pseudomonadati; Pseudomonadota; Gammaproteobacteria; Moraxellales; Moraxellaceae; Acinetobacter
Glycoside Hydrolases (GH) in 11 proteins; GlycosylTransferases (GT) in 23 proteins; Carbohydrate Esterases (CE) in 1 proteins; Carbohydrate-Binding Modules (CBM) in 5 proteins

GH3
  O4J62_11105 (NagZ) [WPC31732.1]
GH23
  O4J62_06530 [WPC33237.1]
  O4J62_03560 [WPC32711.1]
  O4J62_02160 [WPC33269.1]
  O4J62_03545 [WPC32708.1]
GH23+CBM50+CBM50+CBM50+CBM50+CBM50+CBM50+CBM50+CBM50
  O4J62_08790 [WPC31312.1]
GH25
  O4J62_00760 [WPC33257.1]
GH103
  O4J62_08545 (MltB) [WPC31275.1]
  O4J62_12985 [WPC32067.1]
GHnc
  O4J62_08550 [WPC31276.1]
  O4J62_04300 (MltG) [WPC32848.1]
GT2
  O4J62_13200 [WPC33435.1]
  O4J62_05335 [WPC33029.1]
  O4J62_00265 [WPC32133.1]
  O4J62_10675 [WPC31653.1]
  O4J62_10650 [WPC31648.1]
  O4J62_00235 [WPC32129.1]
  O4J62_10670 [WPC31652.1]
GT4
  O4J62_01990 [WPC32439.1]
  O4J62_00285 [WPC32137.1]
  O4J62_10500 [WPC31618.1]
  O4J62_00270 [WPC32134.1]
  O4J62_00275 [WPC32135.1]
GT19
  O4J62_07405 (LpxB) [WPC31062.1]
GT20
  O4J62_13190 [WPC33433.1]
GT25
  O4J62_10660 [WPC31650.1]
GT28
  O4J62_12480 (MurG) [WPC31976.1]
GT30
  O4J62_12360 [WPC31954.1]
GT32
  O4J62_10655 [WPC31649.1]
GT51
  O4J62_08350 (MrcB) [WPC31241.1]
  O4J62_03645 (MtgA) [WPC32727.1]
  O4J62_12020 (PonA) [WPC31897.1]
GT119
  O4J62_00990 (FtsW) [WPC32257.1]
  O4J62_07440 (RodA) [WPC31069.1]
CE11
  O4J62_12450 (LpxC) [WPC31970.1]
CBM13
  O4J62_08965 [WPC31346.1]
CBM50
  O4J62_02925 (LysM) [WPC32600.1]
  O4J62_04550 [WPC32894.1]
  O4J62_00680 [WPC32205.1]